Organism: Daucus carota
Source: MapMan bin assignment (PLAZA 5.0)

Genes assigned to this bin (1):
- DCAR_010366

MapMan bin: Cell wall organisation > cutin and suberin > cuticular lipid formation > acyl-reduction pathway > fatty acyl CoA reductase
Identifier: 21.9.1.6.1
Parent bin: Cell wall organisation > cutin and suberin > cuticular lipid formation > acyl-reduction pathway
